Phospholipid metabolism in Pararobbsia alpina

Class: Lipid metabolism. Proteins placed by automatic annotation (unreviewed entries).

Member: acyl phosphate:glycerol-3-phosphate acyltransferase (EC 2.3.1.275). Genes: plsY (LMG28138_00246, A0A6S7CCC0)
  an acyl phosphate + sn-glycerol 3-phosphate = a 1-acyl-sn-glycero-3-phosphate + phosphate [RHEA:34075]
Member: phosphate acyltransferase (EC 2.3.1.274). Genes: plsX (LMG28138_02340, A0A6S7BGA6)
  a fatty acyl-[ACP] + phosphate = an acyl phosphate + holo-[ACP] [RHEA:42292]
